A KEGG organism pathway
Organism: Corynebacterium confusum (Prokaryotes > Bacteria > Actinomycetota > Corynebacterium)
Genes are placed on KEGG's reference pathway by orthology. The organism may not use every step.

## Reaction sequence 1
1. Chorismate => Anthranilate. Chorismate + Ammonia <=> Anthranilate + Pyruvate + H2O (R00985, EC 4.1.3.27). Catalysed by anthranilate synthase component I: trpE (CCONF_11285); anthranilate synthase component II: trpG (CCONF_11290). Alternatively: Chorismate + L-Glutamine <=> Anthranilate + Pyruvate + L-Glutamate (R00986, EC 4.1.3.27). Catalysed by anthranilate synthase component I: trpE; anthranilate synthase component II: trpG.
2. Anthranilate <=> N-(5-Phospho-D-ribosyl)anthranilate. N-(5-Phospho-D-ribosyl)anthranilate + Diphosphate <=> Anthranilate + 5-Phospho-alpha-D-ribose 1-diphosphate (R01073, EC 2.4.2.18). Catalysed by anthranilate phosphoribosyltransferase: trpGD (CCONF_11295).
3. N-(5-Phospho-D-ribosyl)anthranilate <=> 1-(2-Carboxyphenylamino)-1-deoxy-D-ribulose 5-phosphate (R03509, EC 5.3.1.24). Catalysed by indole-3-glycerol phosphate synthase / phosphoribosylanthranilate isomerase: trpC2 (CCONF_11300); phosphoribosyl isomerase A: hisA (CCONF_07605).
4. 1-(2-Carboxyphenylamino)-1-deoxy-D-ribulose 5-phosphate <=> Indoleglycerol phosphate. 1-(2-Carboxyphenylamino)-1-deoxy-D-ribulose 5-phosphate <=> Indoleglycerol phosphate + CO2 + H2O (R03508, EC 4.1.1.48). Catalysed by indole-3-glycerol phosphate synthase: trpC1 (CCONF_07585); indole-3-glycerol phosphate synthase / phosphoribosylanthranilate isomerase: trpC2.
5. Indoleglycerol phosphate <=> L-Tryptophan. L-Serine + Indoleglycerol phosphate <=> L-Tryptophan + D-Glyceraldehyde 3-phosphate + H2O (R02722, EC 4.2.1.20). Catalysed by tryptophan synthase alpha chain: trpA (CCONF_11310); tryptophan synthase beta chain: trpB (CCONF_11305).

## Reaction sequence 2 (genes listed for only part of it)
1. Phosphoenolpyruvate + D-Erythrose 4-phosphate => 2-Dehydro-3-deoxy-D-arabino-heptonate 7-phosphate. Phosphoenolpyruvate + D-Erythrose 4-phosphate + H2O <=> 2-Dehydro-3-deoxy-D-arabino-heptonate 7-phosphate + Orthophosphate (R01826, EC 2.5.1.54). Catalysed by 3-deoxy-7-phosphoheptulonate synthase: aroG (CCONF_07930).
2. 2-Dehydro-3-deoxy-D-arabino-heptonate 7-phosphate => 3-Dehydroquinate. 2-Dehydro-3-deoxy-D-arabino-heptonate 7-phosphate <=> 3-Dehydroquinate + Orthophosphate (R03083, EC 4.2.3.4). Catalysed by 3-dehydroquinate synthase: aroB (CCONF_06495).
3. 3-Dehydroquinate <=> 3-Dehydroshikimate. 3-Dehydroquinate <=> 3-Dehydroshikimate + H2O (R03084, EC 4.2.1.10). Catalysed by 3-dehydroquinate dehydratase II: aroQ (CCONF_06490).
4. 3-Dehydroshikimate <=> Shikimate. Reaction R02413. No gene is listed for this step.
5. Shikimate => Shikimate 3-phosphate. ATP + Shikimate <=> ADP + Shikimate 3-phosphate (R02412, EC 2.7.1.71). Catalysed by shikimate kinase: aroK (CCONF_06500).
6. Shikimate 3-phosphate <=> 5-O-(1-Carboxyvinyl)-3-phosphoshikimate. Phosphoenolpyruvate + Shikimate 3-phosphate <=> Orthophosphate + 5-O-(1-Carboxyvinyl)-3-phosphoshikimate (R03460, EC 2.5.1.19). Catalysed by 3-phosphoshikimate 1-carboxyvinyltransferase: aroA (CCONF_03240).
7. 5-O-(1-Carboxyvinyl)-3-phosphoshikimate => Chorismate. 5-O-(1-Carboxyvinyl)-3-phosphoshikimate <=> Chorismate + Orthophosphate (R01714, EC 4.2.3.5). Catalysed by chorismate synthase: aroC (CCONF_06505).

## Reaction sequence 3
1. Chorismate <=> Prephenate (R01715, EC 5.4.99.5). Catalysed by chorismate mutase: CCONF_03745.
2. Prephenate => Phenylpyruvate. Prephenate <=> Phenylpyruvate + H2O + CO2 (R01373, EC 4.2.1.51). Catalysed by prephenate dehydratase: pheA (CCONF_10875).
3. Phenylpyruvate <=> L-Phenylalanine. L-Phenylalanine + 2-Oxoglutarate <=> Phenylpyruvate + L-Glutamate (R00694, EC 2.6.1.9). Catalysed by histidinol-phosphate aminotransferase: hisC (CCONF_07630), pat (CCONF_00745).

## Reaction sequence 4
1. Chorismate <=> Prephenate. Reaction R01715 (CCONF_03745), as in step 1 of reaction sequence 3.
2. Prephenate <=> 3-(4-Hydroxyphenyl)pyruvate. Prephenate + NAD+ <=> 3-(4-Hydroxyphenyl)pyruvate + CO2 + NADH + H+ (R01728, EC 1.3.1.12). Catalysed by prephenate dehydrogenase: CCONF_00795.
3. 3-(4-Hydroxyphenyl)pyruvate <=> L-Tyrosine. L-Tyrosine + 2-Oxoglutarate <=> 3-(4-Hydroxyphenyl)pyruvate + L-Glutamate (R00734, EC 2.6.1.9). Catalysed by histidinol-phosphate aminotransferase: hisC, pat.

## Further reactions
  L-Arogenate => L-Phenylalanine. L-Arogenate <=> L-Phenylalanine + H2O + CO2 (R00691, EC 4.2.1.51). Catalysed by prephenate dehydratase: pheA.
  Indoleglycerol phosphate <=> Indole. Indoleglycerol phosphate <=> Indole + D-Glyceraldehyde 3-phosphate (R02340, EC 4.2.1.20). Catalysed by tryptophan synthase alpha chain: trpA; tryptophan synthase beta chain: trpB.
  Indole => L-Tryptophan. L-Serine + Indole <=> L-Tryptophan + H2O (R00674, EC 4.2.1.20). Catalysed by tryptophan synthase alpha chain: trpA; tryptophan synthase beta chain: trpB.

The pathway described above: Phenylalanine, tyrosine and tryptophan biosynthesis - Corynebacterium confusum
KEGG pathway ccou00400
Class: Metabolism > Amino acid metabolism

## Modules complete in this genome
  Tryptophan biosynthesis, chorismate => tryptophan (M00023)
